Erythritol degradation in Parasedimentitalea huanghaiensis

Class: Carbohydrate metabolism. Proteins placed by automatic annotation (unreviewed entries).

Member: L-erythrulose-1-phosphate isomerase (EC 5.3.1.33). Genes: tpiA (GO984_09005, A0A6L6WF83)
  L-erythrulose 1-phosphate = D-erythrulose 4-phosphate [RHEA:49588]
